Path2Models BMID000000140792: Propanoate metabolism
Organism: Drosophila sechellia
17 reactions and 17 genes.
The model assigns no subsystems; reactions are grouped by the KEGG pathway of their KEGG reaction, so a group may be only a fragment of its pathway. Arrows are two-way because the pipeline did not curate directions.

1. Acetyl-CoA:acetyl-CoA C-acetyltransferase, EC 2.3.1.16, 2.3.1.9
   CoA + acetoacetyl-CoA(4-) <-> 2 acetyl-CoA(4-)  (intracellular)
   Genes: Acat1 [Dsec_GM11967] or Acat2 [Dsec_GM14397]
   KEGG R00238

2. 3-Oxopropanoate:NAD+ oxidoreductase (decarboxylating, CoA-acetylating), EC 1.2.1.-, 1.2.1.18, 1.2.1.27
   CoA + 3-oxopropanoate + NAD(+) <-> NADH(2-) + CO(2) + acetyl-CoA(4-)  (intracellular)
   Genes: LOC6615866 [Dsec_GM19037]
   KEGG R00705

3. 3-Oxopropanoate:NADP+ oxidoreductase (decarboxylating, CoA-acetylating), EC 1.2.1.-, 1.2.1.18
   CO(2) + acetyl-CoA(4-) + NADPH <-> CoA + 3-oxopropanoate + NADP(+)  (intracellular)
   Genes: LOC6615866 [Dsec_GM19037]
   KEGG R00706

4. beta-alanine:2-oxoglutarate aminotransferase, EC 2.6.1.19, 2.6.1.55
   3-oxopropanoate + L-glutamate <-> beta-alanine zwitterion + 2-oxoglutarate  (intracellular)
   Genes: Gabat [Dsec_GM14750]
   KEGG R00908

5. L-Alanine:3-oxopropanoate aminotransferase, EC 2.6.1.18
   3-oxopropanoate + L-alanine zwitterion <-> beta-alanine zwitterion + pyruvate  (intracellular)
   Genes: Gabat [Dsec_GM14750]
   KEGG R00907

6. 3-oxopropanoate:NADP+ oxidoreductase (CoA-malonylating), EC 1.2.1.-, 1.2.1.18, 1.2.1.75
   H(+) + malonyl-CoA(5-) + NADPH <-> CoA + 3-oxopropanoate + NADP(+)  (intracellular)
   Genes: LOC6615866 [Dsec_GM19037]
   KEGG R00740

7. Acetyl-CoA:carbon-dioxide ligase (ADP-forming), EC 6.4.1.2
   H(+) + malonyl-CoA(5-) + ADP + phosphate <-> acetyl-CoA(4-) + ATP + bicarbonate  (intracellular)
   Genes: ACC [Dsec_GM20735]
   KEGG R00742

8. (S)-Methylmalonate semialdehyde:NAD+ oxidoreductase (CoA-propanoylating), EC 1.2.1.27
   CoA + NAD(+) + (S)-methylmalonate semialdehyde <-> NADH(2-) + CO(2) + propionyl-CoA(4-)  (intracellular)
   Genes: LOC6615866 [Dsec_GM19037]
   KEGG R00935

9. 3-Oxopropanoate:NAD+ oxidoreductase (decarboxylating, CoA-acetylating), EC 1.2.1.18
   H(+) + NADH(2-) + (R)-methylmalonyl-CoA(5-) <-> CoA + NAD(+) + (S)-methylmalonate semialdehyde  (intracellular)
   Genes: LOC6615866 [Dsec_GM19037]
   KEGG R03381

10. 2-Hydroxybutyrate:NAD+ oxidoreductase, EC 1.1.1.27
   H(+) + NADH(2-) + 2-oxobutanoate <-> 2-hydroxybutyrate + NAD(+)  (intracellular)
   Genes: Ldh [Dsec_GM13843] or LOC6609029 [Dsec_GM21480]
   KEGG R01000

11. Propionyladenylate:CoA propionyltransferase, EC 6.2.1.1, 6.2.1.17
   H(+) + AMP + propionyl-CoA(4-) <-> CoA + propanoyl-AMP(1-)  (intracellular)
   Genes: LOC6607729 [Dsec_GM26589] or AcCoAS [Dsec_GM22154]
   KEGG R00926

12. ATP:propanoate adenylyltransferase, EC 2.8.3.1, 6.2.1.1, 6.2.1.17
   H(+) + ATP + propionate <-> diphosphate(3-) + propanoyl-AMP(1-)  (intracellular)
   Genes: LOC6607729 [Dsec_GM26589] or AcCoAS [Dsec_GM22154]
   KEGG R01354

13. Propanoyl-CoA:(acceptor) 2,3-oxidoreductase, EC 1.3.8.7, 1.3.99.3
   Electron-transferring flavoprotein + propionyl-CoA(4-) <-> a reduced electron-transfer flavoprotein + acryloyl-CoA(4-)  (intracellular)
   Genes: Mcad [Dsec_GM24997]
   KEGG R04432

14. 3-Hydroxypropionyl-CoA hydro-lyase, EC 4.2.1.116, 4.2.1.17
   H2O + acryloyl-CoA(4-) <-> 3-hydroxypropanoyl-CoA(4-)  (intracellular)
   Genes: Mtpalpha [Dsec_GM12408] or Echs1 [Dsec_GM20252]
   KEGG R03045

15. R03158, EC 3.1.2.4
   H(+) + CoA + 3-hydroxypropanoate <-> 3-hydroxypropanoyl-CoA(4-) + H2O  (intracellular)
   Genes: Hibch [Dsec_GM24227]
   KEGG R03158

16. Succinate:CoA ligase (ADP-forming), EC 6.2.1.4, 6.2.1.5
   ADP + phosphate + succinyl-CoA(5-) <-> CoA + succinate(2-) + ATP  (intracellular)
   Genes: ScsbetaG [Dsec_GM13912] or Scsalpha1 [Dsec_GM14589] or ScsbetaA [Dsec_GM23771] or Scsalpha2 [Dsec_GM26905]
   KEGG R00405

17. Succinate:CoA ligase (GDP-forming), EC 6.2.1.4
   H(+) + CoA + succinate(2-) + GTP <-> GDP(2-) + phosphate + succinyl-CoA(5-)  (intracellular)
   Genes: ScsbetaG [Dsec_GM13912] or Scsalpha1 [Dsec_GM14589] or ScsbetaA [Dsec_GM23771] or Scsalpha2 [Dsec_GM26905]
   KEGG R00432